Gut microbiome atlas model msp_0604: Glycerophospholipid metabolism
Organism: Dorea sp. CAG:105 (metagenomic species pangenome msp_0604)
10 reactions.
The model file names no subsystems; reactions are grouped by the subsystem or pathway that their identifiers have in BiGG, VMH, KEGG or MetaCyc, so a group may be only a fragment of its pathway.

1. sn-Glycerol-3-phosphate:NAD+ 2-oxidoreductase, EC 1.1.1.8, 1.1.1.94, 1.1.1.261
   NADH + H+ + Glycerone-phosphate → NAD + Glycerol-3-phosphate  (cytosol)

2. CTP:sn-glycerol-3-phosphate cytidylyltransferase, EC 2.7.7.39
   CTP + Glycerol-3-phosphate ⇌ PPi + CDPglycerol  (cytosol)

3. CDPdiacylglycerol:sn-glycerol-3-phosphate 3-phosphatidyltransferase, EC 2.7.8.5
   Glycerol-3-phosphate + CDP-diacylglycerol → CMP + Phosphatidylglycerophosphate  (cytosol)

4. sn-Glycerol-3-phosphate:NADP+ 2-oxidoreductase, EC 1.1.1.261, 1.1.1.94
   NADPH + H+ + Glycerone-phosphate → NADP + Glycerol-3-phosphate  (cytosol)

5. sn-Glycero-3-phosphocholine glycerophosphohydrolase, EC 3.1.4.2, 3.1.4.46
   H2O + Glycerophosphocholine → Glycerol-3-phosphate + Choline  (cytosol)

6. sn-Glycero-3-phosphoethanolamine glycerophosphohydrolase, EC 3.1.4.2, 3.1.4.46
   H2O + Glycerophosphoethanolamine → Glycerol-3-phosphate + Aminoethanol  (cytosol)

7. CTP:choline-phosphate cytidylyltransferase, EC 2.7.7.15
   CTP + Phosphocholine ⇌ PPi + CDPcholine  (cytosol)

8. CTP:phosphatidate cytidyltransferase, EC 2.7.7.41
   CTP + 1,2-diacyl-sn-glycerol 3-phosphate ⇌ PPi + CDP-diacylglycerol  (cytosol)

9. Phsophatidyl-L-serine carboxy-lyase, EC 4.1.1.65
   H+ + ps_BS → CO2 + Phosphatidylethanolamine  (cytosol)

10. cardiolipin synthase, EC 2.7.8.-
   2 Phosphatidylglycerol ⇌ Glycerol + Cardiolipin  (cytosol)